# Arginine and proline metabolism - Magallana gigas (Pacific oyster)
KEGG pathway crg00330
Organism: Magallana gigas (Pacific oyster) (Eukaryotes > Animals > other Protostomes > Mollusks)
Projected from a reference pathway through KEGG orthologs, so not all of it need apply to this organism.
Class: Metabolism > Amino acid metabolism

Proline metabolism (module M00972, complete in this genome):
1. L-Ornithine <=> L-Glutamate 5-semialdehyde. L-Ornithine + 2-Oxoglutarate <=> L-Glutamate 5-semialdehyde + L-Glutamate (R00667, EC 2.6.1.13). Catalysed by ornithine--oxo-acid transaminase: 105328238.
2. L-Glutamate 5-semialdehyde <=> (S)-1-Pyrroline-5-carboxylate. L-Glutamate 5-semialdehyde <=> (S)-1-Pyrroline-5-carboxylate + H2O (R03314). Non-enzymatic.
3. (S)-1-Pyrroline-5-carboxylate <=> L-Proline. L-Proline + NAD+ <=> (S)-1-Pyrroline-5-carboxylate + NADH + H+ (R01248, EC 1.5.1.2). Catalysed by pyrroline-5-carboxylate reductase: 105331115, 105345505. Alternatively: L-Proline + NADP+ <=> (S)-1-Pyrroline-5-carboxylate + NADPH + H+ (R01251, EC 1.5.1.2). Catalysed by pyrroline-5-carboxylate reductase: 105331115, 105345505.
4. L-Proline => (S)-1-Pyrroline-5-carboxylate. L-Proline + Quinone <=> (S)-1-Pyrroline-5-carboxylate + Hydroquinone (R01253, EC 1.5.5.2). Catalysed by proline dehydrogenase: 117692574, 117692575.

Proline biosynthesis, glutamate => proline (module M00015, complete in this genome):
1. L-Glutamate => L-Glutamyl 5-phosphate. ATP + L-Glutamate <=> ADP + L-Glutamyl 5-phosphate (R00239, EC 2.7.2.11). Catalysed by delta-1-pyrroline-5-carboxylate synthetase: 105348527.
2. L-Glutamyl 5-phosphate => L-Glutamate 5-semialdehyde. L-Glutamate 5-semialdehyde + Orthophosphate + NADP+ <=> L-Glutamyl 5-phosphate + NADPH + H+ (R03313, EC 1.2.1.41). Catalysed by delta-1-pyrroline-5-carboxylate synthetase: 105348527.
3. L-Glutamate 5-semialdehyde <=> (S)-1-Pyrroline-5-carboxylate. L-Glutamate 5-semialdehyde <=> (S)-1-Pyrroline-5-carboxylate + H2O (R03314). Non-enzymatic.
4. (S)-1-Pyrroline-5-carboxylate <=> L-Proline. Reaction R01251 (105331115, 105345505), as in step 3 of module M00972.

Polyamine biosynthesis, arginine => ornithine => putrescine (module M00134, complete in this genome):
1. L-Arginine => L-Ornithine. L-Arginine + H2O <=> L-Ornithine + Urea (R00551, EC 3.5.3.1). Catalysed by arginase: 105339545.
2. L-Ornithine => Putrescine. L-Ornithine <=> Putrescine + CO2 (R00670, EC 4.1.1.17). Catalysed by ornithine decarboxylase: 105318614.

GABA biosynthesis, eukaryotes, putrescine => GABA (module M00135, complete in this genome):
1. Putrescine => N-Acetylputrescine. Reaction R01156. No gene is listed for this step.
2. N-Acetylputrescine => N4-Acetylaminobutanal. N-Acetylputrescine + H2O + Oxygen <=> N4-Acetylaminobutanal + Ammonia + Hydrogen peroxide (R04025, EC 1.4.3.4). Catalysed by monoamine oxidase: 105318480, 105321028, Maoa (105345865), 105345900.
3. N4-Acetylaminobutanal => 4-Acetamidobutanoate. N4-Acetylaminobutanal + NAD+ + H2O <=> 4-Acetamidobutanoate + NADH + H+ (R05050, EC 1.2.1.3). Catalysed by aldehyde dehydrogenase (NAD+): 105334225, 105344389; aldehyde dehydrogenase family 9 member A1: 105326193; aldehyde dehydrogenase family 7 member A1: 105327683.
4. 4-Acetamidobutanoate => 4-Aminobutanoate. Reaction R01987. No gene is listed for this step.

Polyamine biosynthesis, arginine => agmatine => putrescine => spermidine (module M00133, partly present):
1. L-Arginine => Agmatine. Reaction R00566. No gene is listed for this step.
2. Agmatine => Putrescine. Reaction R01157. No gene is listed for this step.
3. New starting compound: S-Adenosyl-L-methionine => S-Adenosylmethioninamine. S-Adenosyl-L-methionine + H+ <=> S-Adenosylmethioninamine + CO2 (R00178, EC 4.1.1.50). Catalysed by S-adenosylmethionine decarboxylase: 105326929.
4. S-Adenosylmethioninamine + Putrescine => Spermidine. S-Adenosylmethioninamine + Putrescine <=> 5'-Methylthioadenosine + Spermidine (R01920, EC 2.5.1.16). Catalysed by spermidine synthase: 105330110, 105346998, 117685081.

Further reactions:
  L-Glutamate 5-semialdehyde => L-Glutamate. L-Glutamate 5-semialdehyde + NADP+ + H2O <=> L-Glutamate + NADPH + H+ (R13148, EC 1.2.1.88). Catalysed by 1-pyrroline-5-carboxylate dehydrogenase: 105347830.
  L-Arginine => L-Arginine phosphate. ATP + L-Arginine <=> ADP + L-Arginine phosphate (R00554, EC 2.7.3.3). Catalysed by arginine kinase: 105320161, 105329166, 117691793.
  L-Arginine => N(omega)-Hydroxyarginine. L-Arginine + Oxygen + NADPH + H+ <=> N(omega)-Hydroxyarginine + NADP+ + H2O (R00558, EC 1.14.13.39). Catalysed by nitric-oxide synthase, brain: 105322950.
  N(omega)-Hydroxyarginine => Nitric oxide. NADPH + 2 N(omega)-Hydroxyarginine + 2 Oxygen + H+ <=> NADP+ + 2 Nitric oxide + 2 L-Citrulline + 2 H2O (R00111, EC 1.14.13.39). Catalysed by nitric-oxide synthase, brain: 105322950.
  4-Guanidinobutanamide => 4-Guanidinobutanoate. 4-Guanidinobutanamide + H2O <=> 4-Guanidinobutanoate + Ammonia (R03180, EC 3.5.1.4). Catalysed by amidase: 105322977, 105327114, 105334489, 105348995, 117683201, 117683202, 117683207.
  4-Guanidinobutanoate <=> 4-Aminobutanoate. 4-Guanidinobutanoate + H2O <=> 4-Aminobutanoate + Urea (R01990, EC 3.5.3.7). Catalysed by taurocyamine/4-guanidinobutanoate/3-guanidinopropanoate hydrolase: 105344283.
  4-Aminobutanoate <=> Homocarnosine. ATP + L-Histidine + 4-Aminobutanoate <=> ADP + Orthophosphate + Homocarnosine (R01991, EC 6.3.2.11). Catalysed by carnosine synthase: 105317679, 105324334, 105346080.
  4-Aminobutanoate => Homocarnosine. Homocarnosine + H2O <=> 4-Aminobutanoate + L-Histidine (R01992, EC 3.4.13.18). Catalysed by cytosolic nonspecific dipeptidase: 105342026, 105342027.
  L-Arginine <=> Octopine. Octopine + NAD+ + H2O <=> L-Arginine + Pyruvate + NADH + H+ (R00562, EC 1.5.1.11). Catalysed by D-octopine dehydrogenase: 105331524, 105331526, 105331583, 105331584, 105342796.
  Putrescine => 4-Aminobutyraldehyde. Putrescine + Oxygen + H2O <=> 4-Aminobutyraldehyde + Ammonia + Hydrogen peroxide (R01151, EC 1.4.3.22). Catalysed by diamine oxidase: 105317726, 105317731, 105319659, 105326517, 105333031, 105336069, 105338020, 105344412, 117683425.
  4-Aminobutyraldehyde => 4-Aminobutanoate. 4-Aminobutyraldehyde + NADP+ + H2O <=> 4-Aminobutanoate + NADPH + H+ (R01986, EC 1.2.1.3). Catalysed by aldehyde dehydrogenase (NAD+): 105334225, 105344389; aldehyde dehydrogenase family 9 member A1: 105326193; aldehyde dehydrogenase family 7 member A1: 105327683.
  4-Aminobutyraldehyde => 4-Aminobutanoate. 4-Aminobutyraldehyde + NAD+ + H2O <=> 4-Aminobutanoate + NADH + H+ (R02549, EC 1.2.1.3). Catalysed by aldehyde dehydrogenase (NAD+): 105334225, 105344389; aldehyde dehydrogenase family 9 member A1: 105326193; aldehyde dehydrogenase family 7 member A1: 105327683.
  Putrescine => N-Acetylputrescine. Acetyl-CoA + Putrescine <=> CoA + N-Acetylputrescine (R01154, EC 2.3.1.57). Catalysed by diamine N-acetyltransferase: 105321927, 105323699, 105336223, 105344591, 105344595, 117682024.
  Spermine => Spermidine. Spermine + Oxygen + H2O <=> Spermidine + 3-Aminopropanal + Hydrogen peroxide (R09076, EC 1.5.3.16, 1.5.3.17). Catalysed by spermine oxidase: 105319590, 105321727, 105339316; polyamine oxidase: 105337353, 117680768.
  Spermidine => Putrescine. Spermidine + Oxygen + H2O <=> Putrescine + 3-Aminopropanal + Hydrogen peroxide (R09077, EC 1.5.3.17). Catalysed by polyamine oxidase: 105337353, 117680768.
  L-Glutamate 5-semialdehyde => L-Glutamate. L-Glutamate 5-semialdehyde + NAD+ + H2O <=> L-Glutamate + NADH + H+ (R00245, EC 1.2.1.88). Catalysed by 1-pyrroline-5-carboxylate dehydrogenase: 105347830.
  (S)-1-Pyrroline-5-carboxylate => L-Glutamate. (S)-1-Pyrroline-5-carboxylate + NAD+ + 2 H2O <=> L-Glutamate + NADH + H+ (R00707, EC 1.2.1.88). Catalysed by 1-pyrroline-5-carboxylate dehydrogenase: 105347830.
  L-Proline => Hydroxyproline. L-Proline + 2-Oxoglutarate + Oxygen <=> Hydroxyproline + Succinate + CO2 (R01252, EC 1.14.11.2). Catalysed by prolyl 4-hydroxylase: 105317493, 105317495, 105317611, 105320302, 105330641, 105331652, 105333549, 105347341, 117681794.
  Hydroxyproline => L-1-Pyrroline-3-hydroxy-5-carboxylate. Hydroxyproline + Quinone <=> L-1-Pyrroline-3-hydroxy-5-carboxylate + Hydroquinone (R03295, EC 1.5.5.3). Catalysed by hydroxyproline dehydrogenase: 105335584, 117680326.
  L-1-Pyrroline-3-hydroxy-5-carboxylate => Hydroxyproline. Hydroxyproline + NAD+ <=> L-1-Pyrroline-3-hydroxy-5-carboxylate + NADH + H+ (R03291, EC 1.5.1.2). Catalysed by pyrroline-5-carboxylate reductase: 105331115, 105345505.
  L-1-Pyrroline-3-hydroxy-5-carboxylate => Hydroxyproline. Hydroxyproline + NADP+ <=> L-1-Pyrroline-3-hydroxy-5-carboxylate + NADPH + H+ (R03293, EC 1.5.1.2). Catalysed by pyrroline-5-carboxylate reductase: 105331115, 105345505.
  L-4-Hydroxyglutamate semialdehyde => L-erythro-4-Hydroxyglutamate. L-erythro-4-Hydroxyglutamate + NADH + H+ <=> L-4-Hydroxyglutamate semialdehyde + NAD+ + H2O (R05051, EC 1.2.1.88). Catalysed by 1-pyrroline-5-carboxylate dehydrogenase: 105347830.
  L-erythro-4-Hydroxyglutamate => (4R)-4-Hydroxy-2-oxoglutarate. L-erythro-4-Hydroxyglutamate + 2-Oxoglutarate <=> (4R)-4-Hydroxy-2-oxoglutarate + L-Glutamate (R05052, EC 2.6.1.1). Catalysed by aspartate aminotransferase, cytoplasmic: 105330192; aspartate aminotransferase, mitochondrial: 105318268.
  (4R)-4-Hydroxy-2-oxoglutarate => Glyoxylate + Pyruvate. (4R)-4-Hydroxy-2-oxoglutarate <=> Pyruvate + Glyoxylate (R00471, EC 4.1.3.16). Catalysed by 4-hydroxy-2-oxoglutarate aldolase: 105328725.
  L-1-Pyrroline-3-hydroxy-5-carboxylate => L-erythro-4-Hydroxyglutamate. L-1-Pyrroline-3-hydroxy-5-carboxylate + NAD+ + 2 H2O <=> L-erythro-4-Hydroxyglutamate + NADH + H+ (R04444, EC 1.2.1.88). Catalysed by 1-pyrroline-5-carboxylate dehydrogenase: 105347830.
  L-1-Pyrroline-3-hydroxy-5-carboxylate => L-erythro-4-Hydroxyglutamate. L-1-Pyrroline-3-hydroxy-5-carboxylate + NADP+ + 2 H2O <=> L-erythro-4-Hydroxyglutamate + NADPH + H+ (R04445, EC 1.2.1.88). Catalysed by 1-pyrroline-5-carboxylate dehydrogenase: 105347830.
  D-Proline => 1-Pyrroline-2-carboxylate. D-Proline + Oxygen <=> 1-Pyrroline-2-carboxylate + Hydrogen peroxide (R02894, EC 1.4.3.3). Catalysed by D-amino-acid oxidase: 105322199, 105346483.
  Peptide => L-Proline. Peptide + H2O <=> L-Proline + Peptide (R00135, EC 3.4.11.5). Catalysed by proline iminopeptidase: 105333602; cytosol aminopeptidase: 105342304.
  trans-3-Hydroxy-L-proline => 1-Pyrroline-2-carboxylate. trans-3-Hydroxy-L-proline <=> 1-Pyrroline-2-carboxylate + H2O (R04374, EC 4.2.1.77). Catalysed by trans-L-3-hydroxyproline dehydratase: 105344406, 105346271, 105346272.

Modules complete in this genome:
  Polyamine biosynthesis, arginine => ornithine => putrescine (M00134)
  GABA biosynthesis, eukaryotes, putrescine => GABA (M00135)
  Proline biosynthesis, glutamate => proline (M00015)
  Proline degradation, proline => glutamate (M00970)
  Proline metabolism (M00972)
